A KEGG organism pathway
Organism: Candidatus Nanopelagicus abundans (Prokaryotes > Bacteria > Actinomycetota > Nanopelagicus)
The steps and any description are KEGG's general ones. This genome's genes are matched to them by orthology.
Only part of this genome's gene assignments is listed here.

## Reaction sequence 1 (genes listed for only part of it)
(1) Glycine + Lipoylprotein <=> [Protein]-S8-aminomethyldihydrolipoyllysine + CO2 (R03425, EC 1.4.4.2). Catalysed by glycine cleavage system P protein (glycine dehydrogenase): B1sIIB91_03045.
(2) [Protein]-S8-aminomethyldihydrolipoyllysine + Tetrahydrofolate => Dihydrolipoylprotein + 5,10-Methylenetetrahydrofolate + Ammonia. Reaction R04125.
(3) Dihydrolipoylprotein => Lipoylprotein. Dihydrolipoylprotein + NAD+ <=> Lipoylprotein + NADH + H+ (R03815, EC 1.8.1.4). Catalysed by dihydrolipoyl dehydrogenase: B1sIIB91_02455.
(4) From the substrate of step 2: Glycine + Tetrahydrofolate => Ammonia + 5,10-Methylenetetrahydrofolate. Glycine + Tetrahydrofolate + NAD+ <=> 5,10-Methylenetetrahydrofolate + Ammonia + CO2 + NADH + H+ (R01221, EC 1.4.1.27). Catalysed by glycine cleavage system P protein (glycine dehydrogenase): B1sIIB91_03045; dihydrolipoyl dehydrogenase: B1sIIB91_02455; glycine cleavage system H protein: B1sIIB91_03070.

## Further reactions
- L-Aspartate 4-semialdehyde <=> L-Homoserine. L-Homoserine + NAD+ <=> L-Aspartate 4-semialdehyde + NADH + H+ (R01773, EC 1.1.1.3). Catalysed by homoserine dehydrogenase: B1sIIB91_04670.
- L-Aspartate 4-semialdehyde <=> L-Homoserine. L-Homoserine + NADP+ <=> L-Aspartate 4-semialdehyde + NADPH + H+ (R01775, EC 1.1.1.3). Catalysed by homoserine dehydrogenase: B1sIIB91_04670.
- L-Homoserine => O-Phospho-L-homoserine. ATP + L-Homoserine <=> ADP + O-Phospho-L-homoserine (R01771, EC 2.7.1.39). Catalysed by homoserine kinase: B1sIIB91_04660.
- Glycine <=> L-Serine. 5,10-Methylenetetrahydrofolate + Glycine + H2O <=> Tetrahydrofolate + L-Serine (R00945, EC 2.1.2.1). Catalysed by glycine hydroxymethyltransferase: B1sIIB91_04630.
- O-Phospho-L-serine => L-Serine. O-Phospho-L-serine + H2O <=> L-Serine + Orthophosphate (R00582, EC 3.1.3.3). Catalysed by phosphoserine phosphatase: B1sIIB91_02900.
- 2-Phospho-D-glycerate <=> 3-Phospho-D-glycerate (R01518, EC 5.4.2.11). Catalysed by 2,3-bisphosphoglycerate-dependent phosphoglycerate mutase: B1sIIB91_05350.

The pathway described above: Glycine, serine and threonine metabolism - Candidatus Nanopelagicus abundans
KEGG pathway nab00260
Class: Metabolism > Amino acid metabolism
